TRNA-queuosine biosynthesis in Rhizobium subbaraonis

Class: tRNA modification. Proteins placed by automatic annotation (unreviewed entries).

Member: preQ1 synthase (EC 1.7.1.13). Genes: queF (SAMN05892877_109253, A0A285UJY5)
  7-aminomethyl-7-carbaguanine + 2 NADP(+) = 7-cyano-7-carbaguanine + 2 NADPH + 3 H(+) [RHEA:13409]
Member: tRNA-guanosine(34) preQ1 transglycosylase (EC 2.4.2.29). Genes: tgt (SAMN05892877_105210, A0A285UAG5)
  7-aminomethyl-7-carbaguanine + guanosine(34) in tRNA = 7-aminomethyl-7-carbaguanosine(34) in tRNA + guanine [RHEA:24104]
Member: S-adenosylmethionine:tRNA ribosyltransferase-isomerase (EC 2.4.99.17). Genes: queA (SAMN05892877_105209, A0A285U9U4)
  7-aminomethyl-7-carbaguanosine(34) in tRNA + S-adenosyl-L-methionine = epoxyqueuosine(34) in tRNA + adenine + L-methionine + 2 H(+) [RHEA:32155]
Member: epoxyqueuosine reductase (EC 1.17.99.6). Genes: queG (SAMN05892877_112164, A0A285UR46)
  epoxyqueuosine(34) in tRNA + AH2 = queuosine(34) in tRNA + A + H2O [RHEA:32159]
